# Nitrogen metabolism - Flammeovirga yaeyamensis
KEGG pathway fya00910
Organism: Flammeovirga yaeyamensis (Prokaryotes > Bacteria > Bacteroidota > Flammeovirga)
The steps and any description are KEGG's general ones. This genome's genes are matched to them by orthology.
Class: Metabolism > Energy metabolism

[Dissimilatory nitrate reduction, nitrate => ammonia (module M00530, partly present)]
1) Nitrate => Nitrite. Nitrite + Acceptor + H2O <=> Nitrate + Reduced acceptor (R00798, EC 1.7.99.-). Catalysed by nitrate reductase (cytochrome): KMW28_07485. Alternatively: 2 Ferrocytochrome + Nitrate <=> 2 Ferricytochrome + Nitrite + H2O (R03071, EC 1.9.6.1). Catalysed by nitrate reductase (cytochrome): KMW28_07485.
2) Nitrite => Ammonia. Ammonia + 3 NAD+ + 2 H2O <=> Nitrite + 3 NADH + 3 H+ (R00787, EC 1.7.1.15). Catalysed by nitrite reductase (NADH) large subunit: nirB (KMW28_07605); nitrite reductase (NADH) small subunit: nirD (KMW28_07600). Alternatively: Ammonia + 2 H2O + 6 Ferricytochrome c <=> Nitrite + 6 Ferrocytochrome c + 6 H+ (R05712, EC 1.7.2.2). Catalysed by nitrite reductase (cytochrome c-552): nrfA (KMW28_21190); cytochrome c nitrite reductase small subunit: nrfH (KMW28_21185).

[Further reactions]
- Nitrate => Nitrite. Nitrite + H2O + 2 Oxidized ferredoxin <=> Nitrate + 2 Reduced ferredoxin (R00791, EC 1.7.7.2). Catalysed by ferredoxin-nitrate reductase: KMW28_07565.
- Ammonia => L-Glutamine. ATP + L-Glutamate + Ammonia <=> ADP + Orthophosphate + L-Glutamine (R00253, EC 6.3.1.2). Catalysed by glutamine synthetase: KMW28_08395, KMW28_14110, KMW28_16430.
- L-Glutamate <=> Ammonia. L-Glutamate + NAD+ + H2O <=> 2-Oxoglutarate + Ammonia + NADH + H+ (R00243, EC 1.4.1.3). Catalysed by glutamate dehydrogenase (NAD(P)+): KMW28_04110.
- L-Glutamate <=> Ammonia. L-Glutamate + NADP+ + H2O <=> 2-Oxoglutarate + Ammonia + NADPH + H+ (R00248, EC 1.4.1.13, 1.4.1.3, 1.4.1.4). Catalysed by glutamate dehydrogenase (NAD(P)+): KMW28_04110; glutamate dehydrogenase (NADP+): gdhA (KMW28_07010); glutamate synthase (NADPH) large chain: gltB (KMW28_08185); glutamate synthase (NADPH) small chain: KMW28_08190.
- L-Glutamine => L-Glutamate. 2 L-Glutamate + NADP+ <=> L-Glutamine + 2-Oxoglutarate + NADPH + H+ (R00114, EC 1.4.1.13). Catalysed by glutamate synthase (NADPH) large chain: gltB; glutamate synthase (NADPH) small chain: KMW28_08190.
- CO2 => HCO3-. HCO3- + H+ <=> CO2 + H2O (R10092, EC 4.2.1.1). Catalysed by carbonic anhydrase: KMW28_01570; carbonic anhydrase: KMW28_09805.
- 2-Nitropropane => Nitrite. Ethylnitronate + Oxygen + Reduced FMN <=> Acetaldehyde + Nitrite + FMN + H2O (R00025, EC 1.13.12.16). Catalysed by nitronate monooxygenase: KMW28_03940.

[Other genes on the map]
- KMW28_05230: MFS transporter [K02575]
- KMW28_06750: ABC transporter substrate-binding protein [K15576]
- KMW28_06755: ABC transporter permease subunit [K15577]
- KMW28_06760: nitrate ABC transporter ATP-binding protein [K15578; EC 7.3.2.4]
- KMW28_06765: ABC transporter ATP-binding protein [K15579]
